A KEGG organism pathway
Organism: Phodopus roborovskii (desert hamster) (Eukaryotes > Animals > Mammals > Rodents)
Projected from a reference pathway through KEGG orthologs, so not all of it need apply to this organism.

[Interactions and regulation (reference wiring, genes placed by orthology)]
Tnf induces expression of Vcam1, Sele and Icam1.
Faslg activates Fas by binding.
Tlr9 activates Myd88.
Thop1 inhibits Kng1/127226817 [KNG].
Ifng induces expression of Icam1 and Ido1/Ido2.
F2rl1 activates 127229038 [GNAQ].
127229038 [GNAQ] indirectly activates Plcb4 group (Plcb4, Plcb1, Plcb2, Plcb3).
Plcb4 group indirectly activates Prkca/Prkcb/Prkcg via Calcium cation.

[Genes]
Ido1 (127220347): indoleamine 2,3-dioxygenase 1 [K00463; EC 1.13.11.52]
Ido2 (127220354): indoleamine 2,3-dioxygenase 2 [K00463; EC 1.13.11.52]
Thop1 (127216546): thimet oligopeptidase [K01392; EC 3.4.24.15]
Prkca (127218483): protein kinase C alpha type isoform X1 [K02677; EC 2.7.11.13]
Tnf (127224347): tumor necrosis factor [K03156]
127226817: kininogen [K03898]
Kng1 (127227002): kininogen [K03898]
F2rl1 (127221090): proteinase-activated receptor 2 [K04234]
Faslg (127223236): tumor necrosis factor ligand superfamily member 6 [K04389]
Fas (127233374): tumor necrosis factor receptor superfamily member 6 isoform X1 [K04390]
Il1b (127221462): interleukin-1 beta [K04519]
127229038: guanine nucleotide-binding protein G(q) subunit alpha [K04634]
Ifng (127215720): interferon gamma [K04687]
Myd88 (127235106): myeloid differentiation primary response protein MyD88 [K04729]
Il6 (127235558): interleukin-6 [K05405]
Il12a (127232891): interleukin-12 subunit alpha [K05406]
Il12b (127219792): interleukin-12 subunit beta [K05425]
Il10 (127236357): interleukin 10 [K05443]
Il18 (127231713): interleukin 18 [K05482]
Plcb4 (127221390): 1-phosphatidylinositol 4,5-bisphosphate phosphodiesterase beta-4 isoform X1 [K05858; EC 3.1.4.11]
Plcb1 (127221392): 1-phosphatidylinositol 4,5-bisphosphate phosphodiesterase beta-1 isoform X1 [K05858; EC 3.1.4.11]
Plcb2 (127221647): 1-phosphatidylinositol 4,5-bisphosphate phosphodiesterase beta-2 [K05858; EC 3.1.4.11]
Plcb3 (127228774): 1-phosphatidylinositol 4,5-bisphosphate phosphodiesterase beta-3 [K05858; EC 3.1.4.11]
Lama4 (127215147): laminin, alpha 4 [K06241]
Icam1 (127231412): intercellular adhesion molecule 1 [K06490]
Sele (127223269): selectin, endothelial cell [K06494]
Vcam1 (127223109): vascular cell adhesion molecule 1 [K06527]
Apoa1 (127231655): apolipoprotein A-I [K08757]
Tlr9 (127237372): toll-like receptor 9 [K10161]
Nppa (127213212): natriuretic peptides A [K12334]
127219466: hemoglobin subunit alpha [K13822]
Prkcb (127228289): protein kinase C beta type [K19662; EC 2.7.11.13]
Prkcg (127238613): protein kinase C gamma type [K19663; EC 2.7.11.13]

Name of this pathway: African trypanosomiasis - Phodopus roborovskii (desert hamster)
KEGG pathway prob05143
Class: Human Diseases > Infectious disease: parasitic
